Pentose phosphate pathway in Parvimonas micra KCOM 1535 ChDC B708

Genome GCF_000800295.1 (Tissierellia); 4 of 8 orthologous groups present.

- Rpe, Ribulose-5-phosphate 3-epimerase (COG0036; EC 5.1.3.1): NW74_RS05480 (WP_041954312.1, 219 aa)
  D-ribulose 5-phosphate = D-xylulose 5-phosphate
- RpiB, Ribose 5-phosphate isomerase B (COG0698; EC 5.3.1.6): NW74_RS00330 (WP_009447620.1, 143 aa)
  aldehydo-D-ribose 5-phosphate = D-ribulose 5-phosphate
- TktA, Transketolase (COG0021; EC 2.2.1.1): NW74_RS05075 (WP_041954230.1, 657 aa)
  D-sedoheptulose 7-phosphate + D-glyceraldehyde 3-phosphate = aldehydo-D-ribose 5-phosphate + D-xylulose 5-phosphate
- TalB, Transaldolase (COG0176; EC 2.2.1.2): NW74_RS07300 (WP_004832661.1, 213 aa)
  D-sedoheptulose 7-phosphate + D-glyceraldehyde 3-phosphate = D-erythrose 4-phosphate + beta-D-fructose 6-phosphate
Not found in this genome: Zwf (COG0364), Pgl (COG0363), Gnd (COG0362), RpiA (COG0120)
